# Hedgehog signaling pathway - fly - Pieris brassicae (large cabbage white)
KEGG pathway pbx04341
Organism: Pieris brassicae (large cabbage white) (Eukaryotes > Animals > Insects > Lepidoptera)
Derived from the reference map by orthology, which does not show that the pathway is active here.
Class: Environmental Information Processing > Signal transduction

## Interactions and regulation (reference wiring, genes placed by orthology)
  Key: -> activation, -| inhibition, => induced expression, =| repressed expression, --- binding, -+- dissociation, ..> indirect effect, -/- lost interaction, ... state change.
  ptc -| smo
  hh -> ptc (binding/association)
  Su(fu) --- ci
  cos --- ci; fu; Pka-C1 group (Pka-C1, 123708105 [PKA], 123715450 [PKA], 123715451 [PKA], 123715452 [PKA]); CKIalpha/gish/dco; sgg
  sgg -> ci (phosphorylation)
  CKIalpha/gish/dco -> ci (phosphorylation)
  Pka-C1 group -> ci (phosphorylation)
  Smurf -> ptc
  fu -| Su(fu)
  fu -> cos; ci (phosphorylation)
  Su(fu) -| ci
  cos --- smo
  CKIalpha/gish/dco -> smo (phosphorylation)
  Pka-C1 group -> smo (phosphorylation)
  Gprk2 -> smo (phosphorylation)
  The complex of slmb + Cul1 + SkpA + Roc1a ubiquitinates ci
  ci =| rdx/123713525 [SPOP]; ptc; dpp; Inv/123718967 [EN]
  The complex of Cul3 + rdx/123713525 [SPOP] ubiquitinates ci
  ci => rdx/123713525 [SPOP]; ptc; dpp; Inv/123718967 [EN]

## Genes
  ptc (123715979): protein patched [K06225]
  smo (123712822): protein smoothened isoform X1 [K06226]
  cos (123717138): kinesin-like protein costa [K06227]
  fu (123711287): serine/threonine-protein kinase fused [K06228; EC 2.7.11.1]
  123708105: cAMP-dependent protein kinase catalytic subunit 1-like [K04345; EC 2.7.11.11]
  123715450: cAMP-dependent protein kinase catalytic subunit alpha-like [K04345; EC 2.7.11.11]
  123715451: cAMP-dependent protein kinase catalytic subunit 1-like [K04345; EC 2.7.11.11]
  123715452: cAMP-dependent protein kinase catalytic subunit gamma-like [K04345; EC 2.7.11.11]
  Pka-C1 (123719790): cAMP-dependent protein kinase catalytic subunit 1 [K04345; EC 2.7.11.11]
  CKIalpha (123720745): casein kinase I-like isoform X1 [K08957; EC 2.7.11.1]
  gish (123707607): casein kinase I isoform X1 [K08958; EC 2.7.11.1]
  dco (123714839): casein kinase I [K08960; EC 2.7.11.1]
  sgg (123706937): glycogen synthase kinase-3 beta-like isoform X1 [K03083; EC 2.7.11.26]
  ci (123710820): transcriptional activator GLI3 isoform X1 [K16799]
  Su(fu) (123718159): suppressor of fused homolog [K06229]
  slmb (123717983): beta-TrCP isoform X1 [K03362]
  Cul1 (123717136): cullin-1 isoform X1 [K03347]
  SkpA (123714823): S-phase kinase-associated protein 1 [K03094]
  Roc1a (123714871): RING-box protein 1A [K03868; EC 2.3.2.32]
  rdx (123709031): speckle-type POZ protein isoform X1 [K10523]
  123713525: speckle-type POZ protein-like [K10523]
  dpp (123717311): protein decapentaplegic [K04662]
  Inv (123718824): homeobox protein invected-like [K09319]
  123718967: segmentation polarity homeobox protein engrailed-like [K09319]
  hh (123711364): tiggy-winkle hedgehog protein [K06224]
  disp (123714265): protein dispatched [K24680]
  Smurf (123708582): E3 ubiquitin-protein ligase SMURF2 [K04678; EC 2.3.2.26]
  Gprk2 (123706817): G protein-coupled receptor kinase 2 isoform X1 [K08291; EC 2.7.11.16]
  Cul3 (123711584): cullin-3-B isoform X1 [K03869]
